One subsystem of AGORA2 Clostridium chauvoei JF4335, a genome-scale metabolic model of Clostridium chauvoei JF4335, version 2.01: 13 reactions.

1. Chorismate pyruvate lyase, EC 4.1.3.40
   chorismate → 4-hydroxybenzoate + Pyruvate  (cytosol)

2. Hydroxybenzoate octaprenyltransferase, EC 2.5.1.39
   4-hydroxybenzoate + all-trans-Octaprenyl diphosphate → 3-Octaprenyl-4-hydroxybenzoate + Diphosphate  (cytosol)

3. Octaprenyl-hydroxybenzoate decarboxylase, EC 4.1.1.-
   3-Octaprenyl-4-hydroxybenzoate + H+ → 2-Octaprenylphenol + CO2  (cytosol)

4. 2-Octaprenylphenol hydroxylase (anaerobic)
   2-Octaprenylphenol + 2 ATP + 3 H2O + NAD+ → 2-Octaprenyl-6-hydroxyphenol + 2 ADP + 3 H+ + NADH + 2 phosphate  (cytosol)

5. 2-octaprenyl-6-hydroxyphenol methylase, EC 2.1.1.222, 2.1.1.64
   2-Octaprenyl-6-hydroxyphenol + S-Adenosyl-L-methionine → 2-Octaprenyl-6-methoxyphenol + S-Adenosyl-L-homocysteine + H+  (cytosol)

6. 2-octaprenyl-6-methoxyphenol hydroxylase (anaerobic), EC 1.14.13.-
   2-Octaprenyl-6-methoxyphenol + 2 ATP + 3 H2O + NAD+ → 2-Octaprenyl-6-methoxy-1,4-benzoquinol + 2 ADP + 3 H+ + NADH + 2 phosphate  (cytosol)

7. 2-Octaprenyl-6-methoxy-benzoquinol methylase, EC 2.1.1.201
   2-Octaprenyl-6-methoxy-1,4-benzoquinol + S-Adenosyl-L-methionine → 2-Octaprenyl-3-methyl-6-methoxy- 1,4-benzoquinol + S-Adenosyl-L-homocysteine + H+  (cytosol)

8. 2-Octaprenyl-3-methyl-6-methoxy-1,4-benzoquinol hydroxylase (anaerobic), EC 1.14.13.-
   2-Octaprenyl-3-methyl-6-methoxy- 1,4-benzoquinol + 2 ATP + 3 H2O + NAD+ → 2-Octaprenyl-3-methyl-5-hydroxy-6-methoxy-1,4-benzoquinol + 2 ADP + 3 H+ + NADH + 2 phosphate  (cytosol)

9. 3-Dimethylubiquinonol 3-methyltransferase, EC 2.1.1.64
   2-Octaprenyl-3-methyl-5-hydroxy-6-methoxy-1,4-benzoquinol + S-Adenosyl-L-methionine → S-Adenosyl-L-homocysteine + H+ + Ubiquinol-8  (cytosol)

10. S-adenosylmethione:2-demthylmenaquinone methyltransferase (menaquinone 7), reversed, EC 2.1.1.163
   S-Adenosyl-L-homocysteine + H+ + Menaquinone 7 → 2-Demethylmenaquinone 7 + S-Adenosyl-L-methionine  (cytosol)

11. 1,4-dihydroxy-2-naphthoate polyprenyltransferase, EC 2.5.1.74
   2-Demethylmenaquinone 7 + CO2 + NADH + Diphosphate → 1,4-Dihydroxy-2-naphthoate + all-trans-Heptaprenyl diphosphate + NAD+  (cytosol)

12. 1,4-dihydroxy-2-naphthoate octaprenyltransferase, EC 2.5.1.74
   1,4-Dihydroxy-2-naphthoate + H+ + all-trans-Octaprenyl diphosphate → 2-Demethylmenaquinol 8 + CO2 + Diphosphate  (cytosol)

13. S-adenosylmethione:2-demthylmenaquinone methyltransferase (menaquinone 8)
   2-Demethylmenaquinone 8 + S-Adenosyl-L-methionine → S-Adenosyl-L-homocysteine + H+ + Menaquinone 8  (cytosol)

Subsystem: Ubiquinone and other terpenoid-quinone biosynthesis